EMBL GEMs Chrysiogenes arsenatis DSM 11915: Exchange and demand reactions
Organism: Chrysiogenes arsenatis DSM 11915
105 reactions.

Boundary reactions, extracellular space, both ways: H2O; H+; 2-Phosphoglycolate; L-Leucine; 3-Methylbutanoic acid; 4-Hydroxybenzaldehyde; Chloride; L-alanine-D-glutamate-meso-2,6-diaminoheptanedioate-D-alanine; Acetaldehyde; Acetate; Phosphate; Ammonium; Adenine; D-Alanyl-D-alanine; D-Alanine; L-Arginine; Fe3+; L-Lysine; L-Aspartate; Arsenite; Arsenate; Potassium; Methanol; Butyrate (n-C4:0); Benzaldehyde; Benzoate; Calcium; Citrate; Magnesium; Mn2+; Co2+; Zinc; Succinate; Formate; Oxalate; CO2; Cu2+; O2; L-Glutamate; Deoxyribose; Ethanol; H2; Fe2+; D-Fructose; Sn-Glycero-3-phosphoethanolamine; D-Glucuronate; Glycerol 3-phosphate; Glycolate; Glycerol; 4-Amino-4-deoxy-L-arabinose modified core oligosaccharide lipid A (G. metallireducens, variant 1); 4-Amino-4-deoxy-L-arabinose modified core oligosaccharide lipid A (G. metallireducens, variant 2); Guanine; Hydrogen sulfide; Protoheme; 4-Hydroxyphenylacetate; Hypoxanthine; Indole 3 acetaldehyde; L-Isoleucine; Indole; Myo-Inositol; KDO(2)-lipid IV(A); KDO(2)-lipid (A); L-Lactate; D-Mannose; Two linked disacharide pentapeptide murein units (uncrosslinked, middle of chain); Two disacharide linked murein units, pentapeptide crosslinked tetrapeptide (A2pm->D-ala) (middle of chain); Three disacharide linked murein units (pentapeptide crosslinked tetrapeptide (A2pm->D-ala) tetrapeptide corsslinked tetrapeptide (A2pm->D-ala)) (middle of chain); Two disacharide linked murein units, tetrapeptide corsslinked tetrapeptide (A2pm->D-ala) (middle of chain); Three disacharide linked murein units (tetrapeptide crosslinked tetrapeptide (A2pm->D-ala) & tetrapeptide corsslinked tetrapeptide (A2pm->D-ala)) (middle of chain); Two linked disacharide pentapeptide and tetrapeptide murein units (uncrosslinked, middle of chain); Two linked disacharide tetrapeptide murein units (uncrosslinked, middle of chain); Two linked disacharide tetrapeptide and tripeptide murein units (uncrosslinked, middle of chain); Two linked disacharide pentapeptide and tripeptide murein units (uncrosslinked, middle of chain); Molybdate; Undecaprenyl diphosphate; Nitrous oxide; Nitrogen; Nitrite; Nitrate; Undecaprenyl diphosphate galactose-rhamnose-mannose-abequose-acetyl; Phenylacetic acid; Phthiocerol dimycocerosate A (Mtb); Propionate (n-C3:0); Pyruvate; Sulfate; L-Valine; Raffinose; Spermidine; Salmochelin-S4-Fe-III; Salmochelin-S4; Sulfite; Sulfur; Sucrose; Toluene; Thiosulfate; Undecaprenyl phosphate; Uracil; Xanthine; Xanthosine.
Boundary reactions, cytosol, leaves the system: 2-Octaprenyl-6-hydroxyphenol; P-Cresol; 4-Hydroxy-benzyl alcohol; 5'-deoxyribose; Bis-molybdopterin guanine dinucleotide; Siroheme.